# Solute transport > carrier-mediated transport > OPT family > iron chelator transporter (YSL)

Organism: Hordeum vulgare
Source: MapMan bin assignment (PLAZA 5.0)

Genes assigned to this bin (22):
- Horvu_MOREX_2H01G419100
- Horvu_MOREX_6H01G364400
- Horvu_MOREX_6H01G350800
- Horvu_MOREX_2H01G670400
- Horvu_MOREX_6H01G051300
- Horvu_MOREX_2H01G547600
- Horvu_MOREX_2H01G548300
- Horvu_MOREX_2H01G749900
- Horvu_MOREX_6H01G051000
- Horvu_MOREX_2H01G419300
- Horvu_MOREX_3H01G542500
- Horvu_MOREX_2H01G566300
- Horvu_MOREX_2H01G612500
- Horvu_MOREX_1H01G213300
- Horvu_MOREX_5H01G635400
- Horvu_MOREX_7H01G582100
- Horvu_MOREX_3H01G209800
- Horvu_MOREX_2H01G086300
- Horvu_MOREX_2H01G566200
- Horvu_MOREX_2H01G566100
- Horvu_MOREX_2H01G548100
- Horvu_MOREX_2H01G548700

Identifier: 24.2.10.1
Parent bin: Solute transport > carrier-mediated transport > OPT family
